One subsystem of AGORA2 Collinsella aerofaciens ERR1022300, a genome-scale metabolic model of Collinsella aerofaciens ERR1022300, version 2.01: 18 reactions and 5 genes.

reaction | equation | compartment | EC | gene rule | PMID
Hydrolysis of L-alanyl-L-aspartate | L-alanyl-L-aspartate + H2O <=> L-alanine + L-aspartate | cytosol | 3.4.11.23 | (ERR1022300.contigs.RAST.CDS.665 or ERR1022300.contigs.RAST.CDS.968) or (ERR1022300.contigs.RAST.CDS.773 or ERR1022300.contigs.RAST.CDS.618) or ERR1022300.contigs.RAST.CDS.1034 | -
Hydrolysis of L-alanyl-L-glutamine | L-alanyl-L-glutamine + H2O <=> L-alanine + L-glutamine | cytosol | 3.4.11.23 | (ERR1022300.contigs.RAST.CDS.665 or ERR1022300.contigs.RAST.CDS.968) or (ERR1022300.contigs.RAST.CDS.773 or ERR1022300.contigs.RAST.CDS.618) or ERR1022300.contigs.RAST.CDS.1034 | -
Hydrolysis of L-alanyl-L-glutamate | L-alanyl-L-glutamate + H2O <=> L-alanine + L-glutamate | cytosol | 3.4.11.23 | (ERR1022300.contigs.RAST.CDS.665 or ERR1022300.contigs.RAST.CDS.968) or (ERR1022300.contigs.RAST.CDS.773 or ERR1022300.contigs.RAST.CDS.618) or ERR1022300.contigs.RAST.CDS.1034 | -
Hydrolysis of L-alanylglycine | L-alanylglycine + H2O <=> L-alanine + Glycine | cytosol | 3.4.11.23 | (ERR1022300.contigs.RAST.CDS.968 or ERR1022300.contigs.RAST.CDS.665) or (ERR1022300.contigs.RAST.CDS.618 or ERR1022300.contigs.RAST.CDS.773) or ERR1022300.contigs.RAST.CDS.1034 | -
Hydrolysis of L-alanyl-L-histidine | L-alanyl-L-histidine + H2O <=> L-alanine + L-histidine | cytosol | 3.4.11.23 | (ERR1022300.contigs.RAST.CDS.968 or ERR1022300.contigs.RAST.CDS.665) or (ERR1022300.contigs.RAST.CDS.773 or ERR1022300.contigs.RAST.CDS.618) or ERR1022300.contigs.RAST.CDS.1034 | -
Hydrolysis of L-alanyl-L-leucine | L-alanyl-L-leucine + H2O <=> L-alanine + L-leucine | cytosol | 3.4.11.23 | (ERR1022300.contigs.RAST.CDS.968 or ERR1022300.contigs.RAST.CDS.665) or (ERR1022300.contigs.RAST.CDS.618 or ERR1022300.contigs.RAST.CDS.773) or ERR1022300.contigs.RAST.CDS.1034 | -
Hydrolysis of L-alanyl-L-threonine | L-alanyl-L-threonine + H2O <=> L-alanine + L-threonine | cytosol | 3.4.11.23 | (ERR1022300.contigs.RAST.CDS.665 or ERR1022300.contigs.RAST.CDS.968) or (ERR1022300.contigs.RAST.CDS.773 or ERR1022300.contigs.RAST.CDS.618) or ERR1022300.contigs.RAST.CDS.1034 | -
Hydrolysis of L-methionyl-L-alanine | H2O + L-methionyl-L-alanine <=> L-alanine + L-methionine | cytosol | 3.4.11.23 | (ERR1022300.contigs.RAST.CDS.665 or ERR1022300.contigs.RAST.CDS.968) or (ERR1022300.contigs.RAST.CDS.773 or ERR1022300.contigs.RAST.CDS.618) or ERR1022300.contigs.RAST.CDS.1034 | -
Hydrolysis of Glycyl-L-methionine | Glycyl-L-methionine + H2O <=> Glycine + L-methionine | cytosol | 3.4.11.23 | (ERR1022300.contigs.RAST.CDS.665 or ERR1022300.contigs.RAST.CDS.968) or (ERR1022300.contigs.RAST.CDS.618 or ERR1022300.contigs.RAST.CDS.773) or ERR1022300.contigs.RAST.CDS.1034 | -
Hydrolysis of Glycyl-L-asparagine | Glycyl-L-asparagine + H2O <=> L-asparagine + Glycine | cytosol | 3.4.11.23 | (ERR1022300.contigs.RAST.CDS.665 or ERR1022300.contigs.RAST.CDS.968) or (ERR1022300.contigs.RAST.CDS.773 or ERR1022300.contigs.RAST.CDS.618) or ERR1022300.contigs.RAST.CDS.1034 | -
Hydrolysis of Glycyl-L-aspartate | Glycyl-L-aspartate + H2O <=> L-aspartate + Glycine | cytosol | 3.4.11.23 | (ERR1022300.contigs.RAST.CDS.665 or ERR1022300.contigs.RAST.CDS.968) or (ERR1022300.contigs.RAST.CDS.618 or ERR1022300.contigs.RAST.CDS.773) or ERR1022300.contigs.RAST.CDS.1034 | -
Hydrolysis of Glycyl-L-glutamine | Glycyl-L-glutamine + H2O <=> L-glutamine + Glycine | cytosol | 3.4.11.23 | (ERR1022300.contigs.RAST.CDS.968 or ERR1022300.contigs.RAST.CDS.665) or (ERR1022300.contigs.RAST.CDS.618 or ERR1022300.contigs.RAST.CDS.773) or ERR1022300.contigs.RAST.CDS.1034 | -
Hydrolysis of Glycyl-L-glutamate | Glycyl-L-glutamate + H2O <=> L-glutamate + Glycine | cytosol | 3.4.11.23 | (ERR1022300.contigs.RAST.CDS.968 or ERR1022300.contigs.RAST.CDS.665) or (ERR1022300.contigs.RAST.CDS.773 or ERR1022300.contigs.RAST.CDS.618) or ERR1022300.contigs.RAST.CDS.1034 | -
Hydrolysis of Glycylleucine | Glycylleucine + H2O <=> Glycine + L-leucine | cytosol | 3.4.11.2 | (ERR1022300.contigs.RAST.CDS.968 or ERR1022300.contigs.RAST.CDS.665) or (ERR1022300.contigs.RAST.CDS.618 or ERR1022300.contigs.RAST.CDS.773) or ERR1022300.contigs.RAST.CDS.1034 | -
Hydrolysis of Glycylphenylalanine | Glycylphenylalanine + H2O <=> Glycine + L-phenylalanine | cytosol | 3.4.11.2 | (ERR1022300.contigs.RAST.CDS.968 or ERR1022300.contigs.RAST.CDS.665) or (ERR1022300.contigs.RAST.CDS.618 or ERR1022300.contigs.RAST.CDS.773) or ERR1022300.contigs.RAST.CDS.1034 | -
Hydrolysis of Prolylglycine | Glycylproline + H2O <=> Glycine + L-proline | cytosol | 3.4.13.18 | (ERR1022300.contigs.RAST.CDS.665 or ERR1022300.contigs.RAST.CDS.968) or (ERR1022300.contigs.RAST.CDS.618 or ERR1022300.contigs.RAST.CDS.773) or ERR1022300.contigs.RAST.CDS.1034 | -
Hydrolysis of Glycyl-L-tyrosine | Glycyl-L-tyrosine + H2O <=> Glycine + L-tyrosine | cytosol | 3.4.11.23 | (ERR1022300.contigs.RAST.CDS.665 or ERR1022300.contigs.RAST.CDS.968) or (ERR1022300.contigs.RAST.CDS.773 or ERR1022300.contigs.RAST.CDS.618) or ERR1022300.contigs.RAST.CDS.1034 | -
Gly-Cys aminopeptidase | Gly-Cys + H2O => L-cysteine + Glycine | cytosol | - | (ERR1022300.contigs.RAST.CDS.968 or ERR1022300.contigs.RAST.CDS.665) or (ERR1022300.contigs.RAST.CDS.618 or ERR1022300.contigs.RAST.CDS.773) or ERR1022300.contigs.RAST.CDS.1034 | -

Subsystem: Peptide metabolism